Proline biosynthesis in Phyllobacterium zundukense Tri-48 RCAM 03910

Genome GCF_002764115.1 (Alphaproteobacteria); 4 of 4 orthologous groups present.

- ProB, Glutamate 5-kinase (COG0263; EC 2.7.2.11): BLM14_RS00610 (WP_100000954.1, 380 aa)
  L-glutamate + ATP = L-glutamyl 5-phosphate + ADP
- ProA, Gamma-glutamyl phosphate reductase (COG0014; EC 1.2.1.41): BLM14_RS00615 (WP_099997634.1, 427 aa)
  L-glutamate 5-semialdehyde + phosphate + NADP(+) = L-glutamyl 5-phosphate + NADPH + H(+)
- ProC, Pyrroline-5-carboxylate reductase (COG0345; EC 1.5.1.2): BLM14_RS10055 (WP_099999231.1, 256 aa), BLM14_RS14625 (WP_100000066.1, 271 aa), BLM14_RS25910 (WP_100002974.1, 249 aa)
  (1) L-proline + NAD(+) = (S)-1-pyrroline-5-carboxylate + NADH + 2 H(+). (2) L-proline + NADP(+) = (S)-1-pyrroline-5-carboxylate + NADPH + 2 H(+)
- OCDMu, Ornithine cyclodeaminase (COG2423; EC 4.3.1.12): BLM14_RS16930 (WP_100000465.1, 324 aa), BLM14_RS17740 (WP_100000598.1, 333 aa), BLM14_RS26730 (WP_237143708.1, 124 aa), BLM14_RS27435 (WP_165788419.1, 357 aa), BLM14_RS29140 (WP_100003543.1, 348 aa)
  L-ornithine = L-proline + NH4(+)
